# Predicted complex EIF1AX-EIF1AY-SUB1
Organism: Homo sapiens
Complex Portal accession: CPX-20132

Components:
EIF1AY (Eukaryotic translation initiation factor 1A, Y-chromosomal, UniProt O14602)
EIF1AX (Eukaryotic translation initiation factor 1A, X-chromosomal, UniProt P47813)
SUB1 (Activated RNA polymerase II transcriptional coactivator p15, UniProt P53999)

hu.MAP: huMAP3_14517.1
Evidence: machine learning method evidence used in automatic assertion (ECO:0008004)